Type II secretion/Type IV pili in Zunongwangia profunda SM-A87

Genome GCF_000023465.1 (Bacteroidota); 1 of 27 orthologous groups present.

- PilF, Type IV pilus assembly pilotin PilF, contains TPR repeats (COG3063): ZPR_RS04155 (WP_187288258.1, 598 aa), ZPR_RS07920 (WP_013071146.1, 465 aa)
Not found in this genome: EpsS (COG6003), FimT (COG4970), GspC (COG3031), GspD (COG1450), GspE (COG2804), GspF (COG1459), GspL (COG4972), GspM (COG3166), GspN (COG6001), GspO (COG1989), GspO (COG2165), GspS (COG6002), ComE (COG4796), PulJ (COG4795), PilO (COG3167), FimV (COG3170), PilA (COG4969), PilE (COG4968), PilJ (COG6004), PilT (COG2805), PilV (COG4967), PilW (COG4966), PilX (COG4726), PilY1 (COG3419), PilX2 (COG6006), PilY2 (COG6005)
